MapMan bin: DNA damage response > nucleotide excision repair (NER) > global genome nucleotide excision repair (GG-NER)
Species: Beta vulgaris subsp. vulgaris
Database: MapMan bin assignment (MapMan store resource 534)
Identifier: 14.6.1
Parent bin: DNA damage response > nucleotide excision repair (NER)
Child terms with annotated genes: DNA damage response > nucleotide excision repair (NER) > global genome nucleotide excision repair (GG-NER) > multifunctional centrin (CEN1/2) (1); DNA damage response > nucleotide excision repair (NER) > global genome nucleotide excision repair (GG-NER) > DNA repair protein (XPC) (2); DNA damage response > nucleotide excision repair (NER) > global genome nucleotide excision repair (GG-NER) > UV-damaged DNA-binding protein (UV-DDB) heterodimer (3)

DNA damage response > nucleotide excision repair (NER) > global genome nucleotide excision repair (GG-NER) > multifunctional centrin (CEN1/2) (1):
- bv4_078340_jizi

DNA damage response > nucleotide excision repair (NER) > global genome nucleotide excision repair (GG-NER) > DNA repair protein (XPC) (2):
bv_023500_wmzk, bv6_132960_xkim

DNA damage response > nucleotide excision repair (NER) > global genome nucleotide excision repair (GG-NER) > UV-damaged DNA-binding protein (UV-DDB) heterodimer (3):
bv9_226100_xctz, bv8_187500_zong, bv1_015970_khmk
